# Limosilactobacillus fermentum LfQi6

Carbohydrate-active enzymes of this genome, by CAZy family (locus or protein name [GenBank protein]).
Taxonomy ID: 1613
Lineage: cellular organisms; Bacteria; Bacillati; Bacillota; Bacilli; Lactobacillales; Lactobacillaceae; Limosilactobacillus
Glycoside Hydrolases (GH) in 9 proteins; GlycosylTransferases (GT) in 11 proteins; Carbohydrate-Binding Modules (CBM) in 4 proteins

GH2 (1): UP21_01285 [AUO27155.1]
GH13 (1): UP21_03730 [AUO27579.1]
GH32 (1): UP21_08045 [AUO28314.1]
GH65 (1): UP21_00130 [AUO26970.1]
GH73 (3): UP21_06670 [AUO28100.1]; UP21_08160 [AUO28333.1]; UP21_07460 [AUO28217.1]
GH73+CBM50+CBM50+CBM50+CBM50+CBM50 (1): UP21_09260 [AUO28525.1]
GHnc (1): UP21_02395 (fragment) [AUO27363.1]
GT2 (1): UP21_07025 [AUO28155.1]
GT4 (4): UP21_06930 [AUO28136.1]; UP21_00270 [AUO26998.1]; UP21_00265 [AUO26997.1]; UP21_06935 [AUO28137.1]
GT28 (1): UP21_02975 (MurG) [AUO27451.1]
GT51 (2): UP21_05860 [AUO27947.1]; UP21_06595 [AUO28086.1]
GT111 (1): UP21_07135 [AUO28169.1]
GT119 (2): UP21_03120 [AUO27478.1]; UP21_02315 [AUO27347.1]
CBM50 (3): UP21_02685 [AUO27417.1]; UP21_06790 [AUO28124.1]; UP21_01990 [AUO27290.1]